A KEGG organism pathway
Organism: Daphnia pulex (common water flea) (Eukaryotes > Animals > other Arthropods > Crustaceans)
Genes are placed on KEGG's reference pathway by orthology. The organism may not use every step.

## Genes
* DAPPUDRAFT_306990: hypothetical protein [K12385]
* DAPPUDRAFT_321920: hypothetical protein [K12385]
* DAPPUDRAFT_328579: hypothetical protein [K12385]
* FAS (DAPPUDRAFT_346926): fascilin 2-like protein [K06491]
* DAPPUDRAFT_97997: hypothetical protein [K02583]

The pathway described above: Virion - Ebolavirus, Lyssavirus and Morbillivirus - Daphnia pulex (common water flea)
KEGG pathway dpx03265
Class: Genetic Information Processing > Information processing in viruses
